Thiamine diphosphate biosynthesis in Ferrimicrobium acidiphilum DSM 19497

Class: Cofactor biosynthesis. Proteins placed by automatic annotation (unreviewed entries).

Sub-pathway: thiamine diphosphate from thiamine phosphate
Step 1 of 1: thiamine-phosphate kinase (EC 2.7.4.16). Genes: thiL (FEAC_08110, A0A0D8FYG3)
  thiamine phosphate + ATP = thiamine diphosphate + ADP [RHEA:15913]
